Pathway: Peroxisome - Cedecea neteri SSMD04
KEGG pathway cnt04146
Organism: Cedecea neteri SSMD04 (Prokaryotes > Bacteria > Enterobacteria > Cedecea)
Projected from a reference pathway through KEGG orthologs, so not all of it need apply to this organism.
Class: Cellular Processes > Transport and catabolism

## Genes
- JT31_22175: long-chain fatty acid--CoA ligase [K01897; EC 6.2.1.3]
- nudC (JT31_11240): NADH pyrophosphatase [K03426; EC 3.6.1.22]
- JT31_04030: isocitrate dehydrogenase [K00031; EC 1.1.1.42]
- JT31_16745: catalase [K03781; EC 1.11.1.6]
- JT31_19585: catalase [K03781; EC 1.11.1.6]
- JT31_15310: superoxide dismutase [K04565; EC 1.15.1.1]
- JT31_03315: superoxide dismutase [K04564; EC 1.15.1.1]
- JT31_12575: superoxide dismutase [K04564; EC 1.15.1.1]
